(R)-pantothenate biosynthesis in Phorcysia thermohydrogeniphila

Class: Cofactor biosynthesis. Proteins placed by automatic annotation (unreviewed entries).

Sub-pathway: (R)-pantoate from 3-methyl-2-oxobutanoate
Step 1 of 2: 3-methyl-2-oxobutanoate hydroxymethyltransferase (EC 2.1.2.11). Genes: panB (CLV27_0684, A0A4R1GBT8)
  (6R)-5,10-methylene-5,6,7,8-tetrahydrofolate + 3-methyl-2-oxobutanoate + H2O = 2-dehydropantoate + (6S)-5,6,7,8-tetrahydrofolate [RHEA:11824]
Step 2 of 2: 2-dehydropantoate 2-reductase (EC 1.1.1.169). Genes: CLV27_1499 (A0A4R1G9T6)
  (R)-pantoate + NADP(+) = 2-dehydropantoate + NADPH + H(+) [RHEA:16233]

Sub-pathway: beta-alanine from L-aspartate
Step 1 of 1: aspartate 1-decarboxylase (EC 4.1.1.11). Genes: panD (CLV27_1224, A0A4R1GB70)
  L-aspartate + H(+) = beta-alanine + CO2 [RHEA:19497]

Sub-pathway: (R)-pantothenate from (R)-pantoate and beta-alanine
Step 1 of 1: pantoate--beta-alanine ligase (AMP-forming) (EC 6.3.2.1). Genes: panC (CLV27_0934, A0A4R1G9E9)
  (R)-pantoate + beta-alanine + ATP = (R)-pantothenate + AMP + diphosphate + H(+) [RHEA:10912]
